Organism: Gemmobacter caeni. Proteins placed by automatic annotation (unreviewed entries).

Sub-pathway: L-kynurenine from L-tryptophan
Step 1 of 2: tryptophan 2,3-dioxygenase (EC 1.13.11.11). Genes: kynA (C8N34_101355, A0A2T6BBJ1)
  L-tryptophan + O2 = N-formyl-L-kynurenine [RHEA:24536]

Pathway: L-tryptophan degradation via kynurenine pathway (amino-acid degradation) in Gemmobacter caeni.
